DTTP biosynthesis in Rhodococcus coprophilus

Class: Pyrimidine metabolism. Proteins placed by automatic annotation (unreviewed entries).

Member: thymidylate synthase (EC 2.1.1.45). Genes: thyA (NCTC10994_01714, A0A2X4TTA0)
  dUMP + (6R)-5,10-methylene-5,6,7,8-tetrahydrofolate = 7,8-dihydrofolate + dTMP [RHEA:12104]
Member: thymidylate synthase (FAD) (EC 2.1.1.148). Genes: thyX (NCTC10994_00873, A0A2X4U4K0)
  dUMP + (6R)-5,10-methylene-5,6,7,8-tetrahydrofolate + NADPH + H(+) = dTMP + (6S)-5,6,7,8-tetrahydrofolate + NADP(+) [RHEA:29043]
